Methane metabolism in Photobacterium phosphoreum
Subsystem of Photobacterium_phosphoreum_A12_bc58__testmultiplegenomes.RAST.fbamodel (TheMEMOLab/SalmonMicrobialGenomeAtlas_SMGA), a genome-scale metabolic model of Photobacterium phosphoreum. It holds 7 reactions and 17 genes.
The model file names no subsystems; reactions are grouped by the subsystem or pathway that their identifiers have in BiGG, VMH, KEGG or MetaCyc, so a group may be only a fragment of its pathway.

reaction | equation | compartment | EC | gene rule | PMID
Hydrogen Coenzyme F420 oxidoreductase | Coenzyme F420 + H2 ⇌ Reduced coenzyme F420 | cytosol_0 | 1.12.98.1 | Photobacterium_phosphoreum_A12_bc58__testmultiplegenomes.RAST.CDS.4633 or Photobacterium_phosphoreum_A12_bc58__testmultiplegenomes.RAST.CDS.837 or Photobacterium_phosphoreum_A12_bc58__testmultiplegenomes.RAST.CDS.835 or Photobacterium_phosphoreum_A12_bc58__testmultiplegenomes.RAST.CDS.836 or Photobacterium_phosphoreum_A12_bc58__testmultiplegenomes.RAST.CDS.2864 | -
ATP:D-fructose-6-phosphate 1-phosphotransferase | ATP + D-fructose-6-phosphate → ADP + H+ + D-fructose-1,6-bisphosphate | cytosol_0 | 2.7.1.11 | Photobacterium_phosphoreum_A12_bc58__testmultiplegenomes.RAST.CDS.414 or Photobacterium_phosphoreum_A12_bc58__testmultiplegenomes.RAST.CDS.415 | -
D-Fructose-1,6-bisphosphate 1-phosphohydrolase | H2O + D-fructose-1,6-bisphosphate → Phosphate + D-fructose-6-phosphate | cytosol_0 | 3.1.3.11 | Photobacterium_phosphoreum_A12_bc58__testmultiplegenomes.RAST.CDS.955 or Photobacterium_phosphoreum_A12_bc58__testmultiplegenomes.RAST.CDS.408 | -
D fructose 1 6 bisphosphate D glyceraldehyde 3 phosphate lyase glycerone phosphate forming | D-fructose-1,6-bisphosphate ⇌ Glycerone-phosphate + Glyceraldehyde3-phosphate | cytosol_0 | 4.1.2.13 | Photobacterium_phosphoreum_A12_bc58__testmultiplegenomes.RAST.CDS.99 or Photobacterium_phosphoreum_A12_bc58__testmultiplegenomes.RAST.CDS.2199 | -
S-(hydroxymethyl)glutathione dehydrogenase | NAD + S-(Hydroxymethyl)glutathione ⇌ NADH + H+ + S-Formylglutathione | cytosol_0 | 1.-.-.-, 1.1.1.284 | Photobacterium_phosphoreum_A12_bc58__testmultiplegenomes.RAST.CDS.2715 or Photobacterium_phosphoreum_A12_bc58__testmultiplegenomes.RAST.CDS.1353 | -
S-Formylglutathione hydrolase | H2O + S-Formylglutathione ⇌ GSH + Formate + H+ | cytosol_0 | 3.1.2.12 | Photobacterium_phosphoreum_A12_bc58__testmultiplegenomes.RAST.CDS.1352 or Photobacterium_phosphoreum_A12_bc58__testmultiplegenomes.RAST.CDS.1351 | -
S-(hydroxymethyl)glutathione synthase | GSH + Formaldehyde ⇌ S-(Hydroxymethyl)glutathione | cytosol_0 | 4.4.1.22 | Photobacterium_phosphoreum_A12_bc58__testmultiplegenomes.RAST.CDS.2714 or Photobacterium_phosphoreum_A12_bc58__testmultiplegenomes.RAST.CDS.2712 | -

Genes: Photobacterium_phosphoreum_A12_bc58__testmultiplegenomes.RAST.CDS.414, Photobacterium_phosphoreum_A12_bc58__testmultiplegenomes.RAST.CDS.415, Photobacterium_phosphoreum_A12_bc58__testmultiplegenomes.RAST.CDS.955, Photobacterium_phosphoreum_A12_bc58__testmultiplegenomes.RAST.CDS.408, Photobacterium_phosphoreum_A12_bc58__testmultiplegenomes.RAST.CDS.99, Photobacterium_phosphoreum_A12_bc58__testmultiplegenomes.RAST.CDS.2199, Photobacterium_phosphoreum_A12_bc58__testmultiplegenomes.RAST.CDS.4633, Photobacterium_phosphoreum_A12_bc58__testmultiplegenomes.RAST.CDS.837, Photobacterium_phosphoreum_A12_bc58__testmultiplegenomes.RAST.CDS.835, Photobacterium_phosphoreum_A12_bc58__testmultiplegenomes.RAST.CDS.836, Photobacterium_phosphoreum_A12_bc58__testmultiplegenomes.RAST.CDS.2864, Photobacterium_phosphoreum_A12_bc58__testmultiplegenomes.RAST.CDS.2715, Photobacterium_phosphoreum_A12_bc58__testmultiplegenomes.RAST.CDS.1353, Photobacterium_phosphoreum_A12_bc58__testmultiplegenomes.RAST.CDS.2714, Photobacterium_phosphoreum_A12_bc58__testmultiplegenomes.RAST.CDS.2712, Photobacterium_phosphoreum_A12_bc58__testmultiplegenomes.RAST.CDS.1352, Photobacterium_phosphoreum_A12_bc58__testmultiplegenomes.RAST.CDS.1351